Organism: Magnolia biondii
Source: MapMan bin assignment (PLAZA 5.0)

Polar (27):
MBI15_g05000_MAGBIO MBI13_g40742_MAGBIO MBI12_g29383_MAGBIO MBI12_g47909_MAGBIO MBI12_g14796_MAGBIO MBI19_g17697_MAGBIO MBI16_g23751_MAGBIO MBI19_g33683_MAGBIO MBI18_g37247_MAGBIO MBI16_g31447_MAGBIO MBI12_g27789_MAGBIO MBI03_g11306_MAGBIO MBI08_g00978_MAGBIO MBI08_g20554_MAGBIO MBI08_g17321_MAGBIO MBI04_g35161_MAGBIO MBI19_g02465_MAGBIO MBI07_g16918_MAGBIO MBI09_g14137_MAGBIO MBI04_g10422_MAGBIO MBI13_g04201_MAGBIO MBI12_g33639_MAGBIO MBI11_g07445_MAGBIO MBI16_g09345_MAGBIO MBI19_g12593_MAGBIO
MBI02_g19812_MAGBIO MBI07_g22284_MAGBIO

Efflux transporter (6):
MBI01_g22966_MAGBIO MBI01_g22967_MAGBIO MBI01_g22968_MAGBIO MBI08_g06883_MAGBIO MBI10_g07298_MAGBIO MBI15_g31020_MAGBIO

Efflux transporter (2):
MBI02_g27153_MAGBIO, MBI05_g00386_MAGBIO

MapMan bin: Phytohormone action > auxin > transport
Identifier: 11.2.4
Parent bin: Phytohormone action > auxin
Child terms with annotated genes: Phytohormone action > auxin > transport > polar auxin transport (27); Phytohormone action > auxin > transport > auxin efflux transporter (PILS) (6); Phytohormone action > auxin > transport > auxin efflux transporter (ABCB19) (2)
